AGORA2 Bifidobacterium adolescentis ERR2221322: Glutathione metabolism
Organism: Bifidobacterium adolescentis ERR2221322
4 reactions and 3 genes.

reaction | equation | compartment | EC | gene rule | PMID
Alanyl Aminopeptidase (Cys-Gly) | L-cysteinylglycine + Water → L-cysteine + Glycine | cytosol | 3.4.11.1, 3.4.11.2, 3.4.11.23, 3.4.13.-, 3.4.13.18 | ERR2221322.contigs.RAST.CDS.1342 or ERR2221322.contigs.RAST.CDS.542 or ERR2221322.contigs.RAST.CDS.650 or ERR2221322.contigs.RAST.CDS.650 | -
Gamma-Glutamylcysteine Synthetase | ATP + L-cysteine + L-glutamate → ADP + gamma-L-Glutamyl-L-cysteine + proton + hydrogenphosphate | cytosol | 6.3.2.2 | - | -
Glutathione Synthetase | ATP + gamma-L-Glutamyl-L-cysteine + Glycine → ADP + Reduced glutathione + proton + hydrogenphosphate | cytosol | 6.3.2.3 | - | -
Gamma-glutamyltransferase | L-cysteinylglycine + L-glutamate → Reduced glutathione + Water | cytosol | 2.3.2.2 | - | -

Genes: ERR2221322.contigs.RAST.CDS.1342, ERR2221322.contigs.RAST.CDS.542, ERR2221322.contigs.RAST.CDS.650